5-phospho-alpha-D-ribose 1-diphosphate biosynthesis in Halogranum amylolyticum

Class: Metabolic intermediate biosynthesis. Proteins placed by automatic annotation (unreviewed entries).

Sub-pathway: 5-phospho-alpha-D-ribose 1-diphosphate from D-ribose 5-phosphate (route I)
Step 1 of 1: ribose-phosphate diphosphokinase (EC 2.7.6.1). Genes: prs (SAMN04487948_103223, A0A1H8QPP1)
  D-ribose 5-phosphate + ATP = 5-phospho-alpha-D-ribose 1-diphosphate + AMP + H(+) [RHEA:15609]
